RNA biosynthesis > organelle machinery > RNA polymerase activities > plastid-encoded RNA polymerase (PEP) complex > regulatory co-factor components > component PRIN2
Ceratophyllum demersum, MapMan bin assignment (PLAZA 5.0)

Identifier: 15.6.1.2.3.9
Parent bin: RNA biosynthesis > organelle machinery > RNA polymerase activities > plastid-encoded RNA polymerase (PEP) complex > regulatory co-factor components

Genes assigned to this bin (3):
- CDE05G1492
- CDE10G0415
- CDE10G0847
